Pathway: Purine metabolism - Gemella sp. oral taxon 928
KEGG pathway got00230
Organism: Gemella sp. oral taxon 928 (Prokaryotes > Bacteria > Bacilli > Gemella)
Derived from the reference map by orthology, which does not show that the pathway is active here.
Class: Metabolism > Nucleotide metabolism

De novo purine biosynthesis, PRPP + glutamine => IMP (module M00048, complete in this genome)
1) 5-Phospho-alpha-D-ribose 1-diphosphate + L-Glutamine => 5-Phosphoribosylamine. 5-Phosphoribosylamine + Diphosphate + L-Glutamate <=> L-Glutamine + 5-Phospho-alpha-D-ribose 1-diphosphate + H2O (R01072, EC 2.4.2.14). Catalysed by amidophosphoribosyltransferase: AXE85_04500.
2) 5-Phosphoribosylamine => 5'-Phosphoribosylglycinamide. ATP + 5-Phosphoribosylamine + Glycine <=> ADP + Orthophosphate + 5'-Phosphoribosylglycinamide (R04144, EC 6.3.4.13). Catalysed by phosphoribosylamine---glycine ligase: AXE85_04520.
3) 5'-Phosphoribosylglycinamide => 5'-Phosphoribosyl-N-formylglycinamide. 10-Formyltetrahydrofolate + 5'-Phosphoribosylglycinamide <=> Tetrahydrofolate + 5'-Phosphoribosyl-N-formylglycinamide (R04325, EC 2.1.2.2). Catalysed by phosphoribosylglycinamide formyltransferase 1: AXE85_04510.
4) 5'-Phosphoribosyl-N-formylglycinamide => 2-(Formamido)-N1-(5'-phosphoribosyl)acetamidine. ATP + 5'-Phosphoribosyl-N-formylglycinamide + L-Glutamine + H2O <=> ADP + Orthophosphate + 2-(Formamido)-N1-(5'-phosphoribosyl)acetamidine + L-Glutamate (R04463, EC 6.3.5.3). Catalysed by phosphoribosylformylglycinamidine synthase: AXE85_04490.
5) 2-(Formamido)-N1-(5'-phosphoribosyl)acetamidine => Aminoimidazole ribotide. ATP + 2-(Formamido)-N1-(5'-phosphoribosyl)acetamidine <=> ADP + Orthophosphate + Aminoimidazole ribotide (R04208, EC 6.3.3.1). Catalysed by phosphoribosylformylglycinamidine cyclo-ligase: AXE85_04505.
6) Aminoimidazole ribotide => 5-Carboxyamino-1-(5-phospho-D-ribosyl)imidazole. ATP + Aminoimidazole ribotide + HCO3- <=> ADP + Orthophosphate + 5-Carboxyamino-1-(5-phospho-D-ribosyl)imidazole (R07404, EC 6.3.4.18). Catalysed by 5-(carboxyamino)imidazole ribonucleotide synthase: AXE85_04485.
7) 5-Carboxyamino-1-(5-phospho-D-ribosyl)imidazole <=> 1-(5-Phospho-D-ribosyl)-5-amino-4-imidazolecarboxylate (R07405, EC 5.4.99.18). Catalysed by 5-(carboxyamino)imidazole ribonucleotide mutase: AXE85_04480.
8) 1-(5-Phospho-D-ribosyl)-5-amino-4-imidazolecarboxylate <=> 1-(5'-Phosphoribosyl)-5-amino-4-(N-succinocarboxamide)-imidazole. ATP + 1-(5-Phospho-D-ribosyl)-5-amino-4-imidazolecarboxylate + L-Aspartate <=> ADP + Orthophosphate + 1-(5'-Phosphoribosyl)-5-amino-4-(N-succinocarboxamide)-imidazole (R04591, EC 6.3.2.6). Catalysed by phosphoribosylaminoimidazole-succinocarboxamide synthase: AXE85_04495.
9) 1-(5'-Phosphoribosyl)-5-amino-4-(N-succinocarboxamide)-imidazole <=> 1-(5'-Phosphoribosyl)-5-amino-4-imidazolecarboxamide. 1-(5'-Phosphoribosyl)-5-amino-4-(N-succinocarboxamide)-imidazole <=> Fumarate + 1-(5'-Phosphoribosyl)-5-amino-4-imidazolecarboxamide (R04559, EC 4.3.2.2). Catalysed by adenylosuccinate lyase: AXE85_04525.
10) 1-(5'-Phosphoribosyl)-5-amino-4-imidazolecarboxamide => 1-(5'-Phosphoribosyl)-5-formamido-4-imidazolecarboxamide. 10-Formyltetrahydrofolate + 1-(5'-Phosphoribosyl)-5-amino-4-imidazolecarboxamide <=> Tetrahydrofolate + 1-(5'-Phosphoribosyl)-5-formamido-4-imidazolecarboxamide (R04560, EC 2.1.2.3). Catalysed by phosphoribosylaminoimidazolecarboxamide formyltransferase / IMP cyclohydrolase: purH (AXE85_04515).
11) 1-(5'-Phosphoribosyl)-5-formamido-4-imidazolecarboxamide <=> IMP. IMP + H2O <=> 1-(5'-Phosphoribosyl)-5-formamido-4-imidazolecarboxamide (R01127, EC 3.5.4.10). Catalysed by phosphoribosylaminoimidazolecarboxamide formyltransferase / IMP cyclohydrolase: purH.

Guanine ribonucleotide biosynthesis, IMP => GDP,GTP (module M00050, partly present)
1) IMP => Xanthosine 5'-phosphate. IMP + NAD+ + H2O <=> Xanthosine 5'-phosphate + NADH + H+ (R01130, EC 1.1.1.205). Catalysed by IMP dehydrogenase: AXE85_01775.
2) Xanthosine 5'-phosphate => GMP. ATP + Xanthosine 5'-phosphate + Ammonia <=> AMP + Diphosphate + GMP (R01230, EC 6.3.5.2). Catalysed by GMP synthase (glutamine-hydrolysing): AXE85_01615. Alternatively: ATP + Xanthosine 5'-phosphate + L-Glutamine + H2O <=> AMP + Diphosphate + GMP + L-Glutamate (R01231, EC 6.3.5.2). Catalysed by GMP synthase (glutamine-hydrolysing): AXE85_01615.
3) GMP <=> GDP. ATP + GMP <=> ADP + GDP (R00332, EC 2.7.4.8). Catalysed by guanylate kinase: AXE85_03795.
4) GDP <=> GTP. Reaction R00330. No gene is listed for this step.

Adenine ribonucleotide biosynthesis, IMP => ADP,ATP (module M00049, partly present)
1) IMP => N6-(1,2-Dicarboxyethyl)-AMP. GTP + IMP + L-Aspartate <=> GDP + Orthophosphate + N6-(1,2-Dicarboxyethyl)-AMP (R01135, EC 6.3.4.4). Catalysed by adenylosuccinate synthase: AXE85_04535.
2) N6-(1,2-Dicarboxyethyl)-AMP => AMP. N6-(1,2-Dicarboxyethyl)-AMP <=> Fumarate + AMP (R01083, EC 4.3.2.2). Catalysed by adenylosuccinate lyase: AXE85_04525.
3) AMP <=> ADP. ATP + AMP <=> 2 ADP (R00127, EC 2.7.4.3). Catalysed by adenylate kinase: AXE85_00230.
4) ADP <=> ATP. Reaction R00331. No gene is listed for this step.

Further reactions
* Adenosine => Inosine. Adenosine + H2O <=> Inosine + Ammonia (R01560, EC 3.5.4.4). Catalysed by purine-nucleoside/S-methyl-5'-thioadenosine phosphorylase / adenosine deaminase: AXE85_00365.
* Inosine <=> Hypoxanthine. Inosine + Orthophosphate <=> Hypoxanthine + alpha-D-Ribose 1-phosphate (R01863, EC 2.4.2.1). Catalysed by purine-nucleoside phosphorylase: AXE85_07610; purine-nucleoside phosphorylase: AXE85_07025; purine-nucleoside/S-methyl-5'-thioadenosine phosphorylase / adenosine deaminase: AXE85_00365.
* Guanosine <=> Guanine. Guanosine + Orthophosphate <=> Guanine + alpha-D-Ribose 1-phosphate (R02147, EC 2.4.2.1). Catalysed by purine-nucleoside phosphorylase: AXE85_07610; purine-nucleoside phosphorylase: AXE85_07025; purine-nucleoside/S-methyl-5'-thioadenosine phosphorylase / adenosine deaminase: AXE85_00365.
* D-Ribose 5-phosphate => 5-Phospho-alpha-D-ribose 1-diphosphate. ATP + D-Ribose 5-phosphate <=> AMP + 5-Phospho-alpha-D-ribose 1-diphosphate (R01049, EC 2.7.6.1). Catalysed by ribose-phosphate pyrophosphokinase: AXE85_03325.
* 1-(5'-Phosphoribosyl)-5-amino-4-imidazolecarboxamide <=> 5-Amino-4-imidazolecarboxyamide. 1-(5'-Phosphoribosyl)-5-amino-4-imidazolecarboxamide + Diphosphate <=> 5-Amino-4-imidazolecarboxyamide + 5-Phospho-alpha-D-ribose 1-diphosphate (R04378, EC 2.4.2.7). Catalysed by adenine phosphoribosyltransferase: AXE85_04560.
* Hypoxanthine => IMP. IMP + Diphosphate <=> Hypoxanthine + 5-Phospho-alpha-D-ribose 1-diphosphate (R01132, EC 2.4.2.8). Catalysed by hypoxanthine phosphoribosyltransferase: AXE85_00670.
* Adenine <=> Deoxyadenosine. Deoxyadenosine + Orthophosphate <=> Adenine + 2-Deoxy-D-ribose 1-phosphate (R02557, EC 2.4.2.1). Catalysed by purine-nucleoside phosphorylase: AXE85_07610; purine-nucleoside phosphorylase: AXE85_07025.
* dAMP <=> dADP. ATP + dAMP <=> ADP + dADP (R01547, EC 2.7.4.3). Catalysed by adenylate kinase: AXE85_00230.
* Deoxyinosine <=> Hypoxanthine. Deoxyinosine + Orthophosphate <=> Hypoxanthine + 2-Deoxy-D-ribose 1-phosphate (R02748, EC 2.4.2.1). Catalysed by purine-nucleoside phosphorylase: AXE85_07610; purine-nucleoside phosphorylase: AXE85_07025.
* AMP <=> Adenine. AMP + Diphosphate <=> Adenine + 5-Phospho-alpha-D-ribose 1-diphosphate (R00190, EC 2.4.2.7). Catalysed by adenine phosphoribosyltransferase: AXE85_04560.
* Adenosine <=> Adenine. Adenosine + Orthophosphate <=> Adenine + alpha-D-Ribose 1-phosphate (R01561, EC 2.4.2.1). Catalysed by purine-nucleoside phosphorylase: AXE85_07610; purine-nucleoside phosphorylase: AXE85_07025; purine-nucleoside/S-methyl-5'-thioadenosine phosphorylase / adenosine deaminase: AXE85_00365.
* Xanthine => Xanthosine 5'-phosphate. Xanthosine 5'-phosphate + Diphosphate <=> Xanthine + 5-Phospho-alpha-D-ribose 1-diphosphate (R02142, EC 2.4.2.22, 2.4.2.8). Catalysed by hypoxanthine phosphoribosyltransferase: AXE85_00670; xanthine phosphoribosyltransferase: AXE85_01770.
* Xanthosine <=> Xanthine. Xanthosine + Orthophosphate <=> Xanthine + alpha-D-Ribose 1-phosphate (R02297, EC 2.4.2.1). Catalysed by purine-nucleoside phosphorylase: AXE85_07610; purine-nucleoside phosphorylase: AXE85_07025.
* P1,P4-Bis(5'-adenosyl)tetraphosphate => ADP. P1,P4-Bis(5'-adenosyl)tetraphosphate + H2O <=> 2 ADP (R00125, EC 3.6.1.41). Catalysed by bis(5'-nucleosyl)-tetraphosphatase (symmetrical): AXE85_07175.
* ADP => dADP. dADP + Thioredoxin disulfide + H2O <=> Thioredoxin + ADP (R02017, EC 1.17.4.1). Catalysed by ribonucleoside-diphosphate reductase alpha chain: AXE85_02035; ribonucleoside-diphosphate reductase beta chain: AXE85_02040.
* ATP => dATP. ATP + Formate <=> dATP + CO2 + H2O (R11634, EC 1.1.98.6). Catalysed by ribonucleoside-triphosphate reductase (formate): AXE85_01235.
* Guanine => GMP. GMP + Diphosphate <=> Guanine + 5-Phospho-alpha-D-ribose 1-diphosphate (R01229, EC 2.4.2.22, 2.4.2.8). Catalysed by hypoxanthine phosphoribosyltransferase: AXE85_00670; xanthine phosphoribosyltransferase: AXE85_01770.
* GDP => dGDP. dGDP + Thioredoxin disulfide + H2O <=> GDP + Thioredoxin (R02019, EC 1.17.4.1). Catalysed by ribonucleoside-diphosphate reductase alpha chain: AXE85_02035; ribonucleoside-diphosphate reductase beta chain: AXE85_02040.
* dGTP => dGMP. dGTP + H2O <=> dGMP + Diphosphate (R01855, EC 3.6.1.-). Catalysed by XTP/dITP diphosphohydrolase: AXE85_04625.
* dGMP <=> dGDP. ATP + dGMP <=> ADP + dGDP (R02090, EC 2.7.4.8). Catalysed by guanylate kinase: AXE85_03795.
* N6-Succino-2-amino-2'-deoxyadenylate => dZMP. N6-Succino-2-amino-2'-deoxyadenylate <=> dZMP + Fumarate (R12851, EC 4.3.2.2). Catalysed by adenylosuccinate lyase: AXE85_04525.
* dZMP => dZDP. dZMP + ATP <=> dZDP + ADP (R12852, EC 2.7.4.8). Catalysed by guanylate kinase: AXE85_03795.
* Deoxyguanosine <=> Guanine. Deoxyguanosine + Orthophosphate <=> Guanine + 2-Deoxy-D-ribose 1-phosphate (R01969, EC 2.4.2.1). Catalysed by purine-nucleoside phosphorylase: AXE85_07610; purine-nucleoside phosphorylase: AXE85_07025.
* GTP => Guanosine 3'-diphosphate 5'-triphosphate. ATP + GTP <=> AMP + Guanosine 3'-diphosphate 5'-triphosphate (R00429, EC 2.7.6.5). Catalysed by GTP diphosphokinase / guanosine-3',5'-bis(diphosphate) 3'-diphosphatase: AXE85_03075; GTP pyrophosphokinase: AXE85_01230.
* Guanosine 3',5'-bis(diphosphate) <=> GDP. Guanosine 3',5'-bis(diphosphate) + H2O <=> GDP + Diphosphate (R00336, EC 3.1.7.2). Catalysed by GTP diphosphokinase / guanosine-3',5'-bis(diphosphate) 3'-diphosphatase: AXE85_03075.
* GTP => dGTP. GTP + Formate <=> dGTP + CO2 + H2O (R11633, EC 1.1.98.6). Catalysed by ribonucleoside-triphosphate reductase (formate): AXE85_01235.
* ITP => IMP. ITP + H2O <=> IMP + Diphosphate (R00720, EC 3.6.1.66). Catalysed by XTP/dITP diphosphohydrolase: AXE85_04625.
* ADP-ribose => D-Ribose 5-phosphate. ADP-ribose + H2O <=> AMP + D-Ribose 5-phosphate (R01054, EC 3.6.1.13, 3.6.1.-). Catalysed by ADP-ribose diphosphatase: AXE85_01945.
* alpha-D-Ribose 1-phosphate <=> D-Ribose 5-phosphate (R01057, EC 5.4.2.2). Catalysed by phosphoglucomutase: AXE85_07020.
* XTP => Xanthosine 5'-phosphate. XTP + H2O <=> Xanthosine 5'-phosphate + Diphosphate (R02720, EC 3.6.1.66). Catalysed by XTP/dITP diphosphohydrolase: AXE85_04625.
* dITP => 2'-Deoxyinosine 5'-phosphate. dITP + H2O <=> 2'-Deoxyinosine 5'-phosphate + Diphosphate (R03531, EC 3.6.1.66). Catalysed by XTP/dITP diphosphohydrolase: AXE85_04625.

Modules complete in this genome
* De novo purine biosynthesis, PRPP + glutamine => IMP (M00048)
* PRPP biosynthesis, ribose-5P => PRPP (M00005)
